Organism: Jannaschia helgolandensis. Proteins placed by automatic annotation (unreviewed entries).

Sub-pathway: XMP from IMP
Step 1 of 1: IMP dehydrogenase (EC 1.1.1.205). Genes: guaB (SAMN04488526_1599, A0A1H7L3U5)
  IMP + NAD(+) + H2O = XMP + NADH + H(+) [RHEA:11708]

Pathway: XMP biosynthesis via de novo pathway (purine metabolism) in Jannaschia helgolandensis.
